One subsystem of EMBL GEMs Thermosinus carboxydivorans Nor1, a genome-scale metabolic model of Thermosinus carboxydivorans Nor1: 11 reactions and 12 genes.
The model file names no subsystems; reactions are grouped by the subsystem or pathway that their identifiers have in BiGG, VMH, KEGG or MetaCyc, so a group may be only a fragment of its pathway.

1. Allantoate amidinohydrolase  reversible, EC 3.5.3.4
   Allantoate + H2O <=> (-)-Ureidoglycolate + Urea  (cytosol)
   Genes: WP_007290271.1

2. Phosphoribosylpyrophosphate synthetase, EC 2.7.6.1
   ATP + Alpha-D-Ribose 5-phosphate <=> AMP + H+ + 5-Phospho-alpha-D-ribose 1-diphosphate  (cytosol)
   Genes: WP_007289540.1

3. ATP phosphoribosyltransferase, EC 2.4.2.17
   ATP + 5-Phospho-alpha-D-ribose 1-diphosphate => Diphosphate + 1-(5-Phosphoribosyl)-ATP  (cytosol)
   Genes: WP_007288216.1

4. Phosphoribosyl-ATP pyrophosphatase, EC 3.6.1.31
   H2O + 1-(5-Phosphoribosyl)-ATP => H+ + Diphosphate + 1-(5-Phosphoribosyl)-AMP  (cytosol)
   Genes: WP_007288209.1

5. Phosphoribosyl-AMP cyclohydrolase, EC 3.5.4.19
   H2O + 1-(5-Phosphoribosyl)-AMP => 1-(5-Phosphoribosyl)-5-[(5-phosphoribosylamino)methylideneamino]imidazole-4-carboxamide  (cytosol)
   Genes: WP_007288209.1

6. 1-(5-phosphoribosyl)-5-[(5-phosphoribosylamino)methylideneamino)imidazole-4-carboxamide isomerase, EC 5.3.1.16
   1-(5-Phosphoribosyl)-5-[(5-phosphoribosylamino)methylideneamino]imidazole-4-carboxamide <=> 5-[(5-phospho-1-deoxyribulos-1-ylamino)methylideneamino]-1-(5-phosphoribosyl)imidazole-4-carboxamide  (cytosol)
   Genes: WP_007288211.1

7. Imidazole-glycerol-3-phosphate synthase, EC 4.1.3.-
   L-Glutamine + 5-[(5-phospho-1-deoxyribulos-1-ylamino)methylideneamino]-1-(5-phosphoribosyl)imidazole-4-carboxamide => 5-Amino-1-(5-Phospho-D-ribosyl)imidazole-4-carboxamide + D-erythro-1-(Imidazol-4-yl)glycerol 3-phosphate + L-Glutamate + H+  (cytosol)
   Genes: WP_040682890.1 or (WP_007288210.1 and WP_040682890.1)

8. Imidazoleglycerol-phosphate dehydratase, EC 4.2.1.19
   D-erythro-1-(Imidazol-4-yl)glycerol 3-phosphate => H2O + 3-(Imidazol-4-yl)-2-oxopropyl phosphate  (cytosol)
   Genes: WP_007288213.1

9. Histidinol-phosphate transaminase, EC 2.6.1.9
   L-Glutamate + 3-(Imidazol-4-yl)-2-oxopropyl phosphate => 2-Oxoglutarate + L-Histidinol phosphate  (cytosol)
   Genes: WP_007288214.1 or WP_007290137.1

10. Histidinol-phosphatase, EC 3.1.3.15
   H2O + L-Histidinol phosphate => L-Histidinol + Phosphate  (cytosol)
   Genes: WP_007290374.1

11. Histidinol dehydrogenase, EC 1.1.1.23
   H2O + L-Histidinol + 2 NAD+ => 3 H+ + L-Histidine + 2 NADH  (cytosol)
   Genes: WP_007288215.1

Genes: WP_007290271.1, WP_007288216.1, WP_007288215.1, WP_007290374.1, WP_007288214.1, WP_007290137.1, WP_040682890.1, WP_007288210.1, WP_007288213.1, WP_007288209.1, WP_007288211.1, WP_007289540.1

Subsystem: Histidine metabolism